AMP biosynthesis via de novo pathway in Ruthenibacterium lactatiformans

Class: Purine metabolism. Proteins placed by automatic annotation (unreviewed entries).

Sub-pathway: AMP from IMP
Step 1 of 2: adenylosuccinate synthase (EC 6.3.4.4). Genes: purA (TQ39_03485, A0A0D8J1P9)
  IMP + L-aspartate + GTP = N(6)-(1,2-dicarboxyethyl)-AMP + GDP + phosphate + 2 H(+) [RHEA:15753]
Step 2 of 2: adenylosuccinate lyase (EC 4.3.2.2). Genes: TQ39_10845 (A0A0D8IYD5)
  N(6)-(1,2-dicarboxyethyl)-AMP = fumarate + AMP [RHEA:16853]
  (2S)-2-[5-amino-1-(5-phospho-beta-D-ribosyl)imidazole-4-carboxamido]succinate = 5-amino-1-(5-phospho-beta-D-ribosyl)imidazole-4-carboxamide + fumarate [RHEA:23920]
